Purine metabolism - Ornithobacterium rhinotracheale DSM 15997
KEGG pathway orh00230
Organism: Ornithobacterium rhinotracheale DSM 15997 (Prokaryotes > Bacteria > Bacteroidota > Ornithobacterium)
Genes are placed on KEGG's reference pathway by orthology. The organism may not use every step.
Class: Metabolism > Nucleotide metabolism

[De novo purine biosynthesis, PRPP + glutamine => IMP (module M00048, complete in this genome)]
(1) 5-Phospho-alpha-D-ribose 1-diphosphate + L-Glutamine => 5-Phosphoribosylamine. 5-Phosphoribosylamine + Diphosphate + L-Glutamate <=> L-Glutamine + 5-Phospho-alpha-D-ribose 1-diphosphate + H2O (R01072, EC 2.4.2.14). Catalysed by amidophosphoribosyltransferase: Ornrh_0907.
(2) 5-Phosphoribosylamine => 5'-Phosphoribosylglycinamide. ATP + 5-Phosphoribosylamine + Glycine <=> ADP + Orthophosphate + 5'-Phosphoribosylglycinamide (R04144, EC 6.3.4.13). Catalysed by phosphoribosylamine---glycine ligase: Ornrh_0682.
(3) 5'-Phosphoribosylglycinamide => 5'-Phosphoribosyl-N-formylglycinamide. 10-Formyltetrahydrofolate + 5'-Phosphoribosylglycinamide <=> Tetrahydrofolate + 5'-Phosphoribosyl-N-formylglycinamide (R04325, EC 2.1.2.2). Catalysed by phosphoribosylglycinamide formyltransferase 1: Ornrh_1742.
(4) 5'-Phosphoribosyl-N-formylglycinamide => 2-(Formamido)-N1-(5'-phosphoribosyl)acetamidine. ATP + 5'-Phosphoribosyl-N-formylglycinamide + L-Glutamine + H2O <=> ADP + Orthophosphate + 2-(Formamido)-N1-(5'-phosphoribosyl)acetamidine + L-Glutamate (R04463, EC 6.3.5.3). Catalysed by phosphoribosylformylglycinamidine synthase: Ornrh_1616.
(5) 2-(Formamido)-N1-(5'-phosphoribosyl)acetamidine => Aminoimidazole ribotide. ATP + 2-(Formamido)-N1-(5'-phosphoribosyl)acetamidine <=> ADP + Orthophosphate + Aminoimidazole ribotide (R04208, EC 6.3.3.1). Catalysed by phosphoribosylformylglycinamidine cyclo-ligase: Ornrh_0909.
(6) Aminoimidazole ribotide => 5-Carboxyamino-1-(5-phospho-D-ribosyl)imidazole. ATP + Aminoimidazole ribotide + HCO3- <=> ADP + Orthophosphate + 5-Carboxyamino-1-(5-phospho-D-ribosyl)imidazole (R07404, EC 6.3.4.18). Catalysed by 5-(carboxyamino)imidazole ribonucleotide synthase: Ornrh_1881.
(7) 5-Carboxyamino-1-(5-phospho-D-ribosyl)imidazole <=> 1-(5-Phospho-D-ribosyl)-5-amino-4-imidazolecarboxylate (R07405, EC 5.4.99.18). Catalysed by 5-(carboxyamino)imidazole ribonucleotide mutase: Ornrh_1880.
(8) 1-(5-Phospho-D-ribosyl)-5-amino-4-imidazolecarboxylate <=> 1-(5'-Phosphoribosyl)-5-amino-4-(N-succinocarboxamide)-imidazole. ATP + 1-(5-Phospho-D-ribosyl)-5-amino-4-imidazolecarboxylate + L-Aspartate <=> ADP + Orthophosphate + 1-(5'-Phosphoribosyl)-5-amino-4-(N-succinocarboxamide)-imidazole (R04591, EC 6.3.2.6). Catalysed by phosphoribosylaminoimidazole-succinocarboxamide synthase: Ornrh_0908.
(9) 1-(5'-Phosphoribosyl)-5-amino-4-(N-succinocarboxamide)-imidazole <=> 1-(5'-Phosphoribosyl)-5-amino-4-imidazolecarboxamide. 1-(5'-Phosphoribosyl)-5-amino-4-(N-succinocarboxamide)-imidazole <=> Fumarate + 1-(5'-Phosphoribosyl)-5-amino-4-imidazolecarboxamide (R04559, EC 4.3.2.2). Catalysed by adenylosuccinate lyase: Ornrh_1857.
(10) 1-(5'-Phosphoribosyl)-5-amino-4-imidazolecarboxamide => 1-(5'-Phosphoribosyl)-5-formamido-4-imidazolecarboxamide. 10-Formyltetrahydrofolate + 1-(5'-Phosphoribosyl)-5-amino-4-imidazolecarboxamide <=> Tetrahydrofolate + 1-(5'-Phosphoribosyl)-5-formamido-4-imidazolecarboxamide (R04560, EC 2.1.2.3). Catalysed by phosphoribosylaminoimidazolecarboxamide formyltransferase / IMP cyclohydrolase: Ornrh_0681.
(11) 1-(5'-Phosphoribosyl)-5-formamido-4-imidazolecarboxamide <=> IMP. IMP + H2O <=> 1-(5'-Phosphoribosyl)-5-formamido-4-imidazolecarboxamide (R01127, EC 3.5.4.10). Catalysed by phosphoribosylaminoimidazolecarboxamide formyltransferase / IMP cyclohydrolase: Ornrh_0681.

[Guanine ribonucleotide biosynthesis, IMP => GDP,GTP (module M00050, complete in this genome)]
(1) IMP => Xanthosine 5'-phosphate. IMP + NAD+ + H2O <=> Xanthosine 5'-phosphate + NADH + H+ (R01130, EC 1.1.1.205). Catalysed by IMP dehydrogenase: Ornrh_1448.
(2) Xanthosine 5'-phosphate => GMP. ATP + Xanthosine 5'-phosphate + Ammonia <=> AMP + Diphosphate + GMP (R01230, EC 6.3.5.2). Catalysed by GMP synthase (glutamine-hydrolysing): Ornrh_1330. Alternatively: ATP + Xanthosine 5'-phosphate + L-Glutamine + H2O <=> AMP + Diphosphate + GMP + L-Glutamate (R01231, EC 6.3.5.2). Catalysed by GMP synthase (glutamine-hydrolysing): Ornrh_1330.
(3) GMP <=> GDP. ATP + GMP <=> ADP + GDP (R00332, EC 2.7.4.8). Catalysed by guanylate kinase: Ornrh_1764.
(4) GDP <=> GTP. ATP + GDP <=> ADP + GTP (R00330, EC 2.7.4.6). Catalysed by nucleoside-diphosphate kinase: Ornrh_2071.

[Adenine ribonucleotide biosynthesis, IMP => ADP,ATP (module M00049, complete in this genome)]
(1) IMP => N6-(1,2-Dicarboxyethyl)-AMP. GTP + IMP + L-Aspartate <=> GDP + Orthophosphate + N6-(1,2-Dicarboxyethyl)-AMP (R01135, EC 6.3.4.4). Catalysed by adenylosuccinate synthase: Ornrh_1855.
(2) N6-(1,2-Dicarboxyethyl)-AMP => AMP. N6-(1,2-Dicarboxyethyl)-AMP <=> Fumarate + AMP (R01083, EC 4.3.2.2). Catalysed by adenylosuccinate lyase: Ornrh_1857.
(3) AMP <=> ADP. ATP + AMP <=> 2 ADP (R00127, EC 2.7.4.3). Catalysed by adenylate kinase: Ornrh_0204.
(4) ADP <=> ATP. ATP + NDP <=> ADP + Nucleoside triphosphate (R00331, EC 2.7.4.6). Catalysed by nucleoside-diphosphate kinase: Ornrh_2071.

[Deoxyribonucleotide biosynthesis, ADP/GDP/CDP/UDP => dATP/dGTP/dCTP/dUTP (module M00053, complete in this genome)]
(1) ADP => dADP. dADP + Thioredoxin disulfide + H2O <=> Thioredoxin + ADP (R02017, EC 1.17.4.1). Catalysed by ribonucleoside-diphosphate reductase alpha chain: Ornrh_1389; ribonucleoside-diphosphate reductase beta chain: Ornrh_1387.
(2) dADP <=> dATP. ATP + dADP <=> ADP + dATP (R01137, EC 2.7.4.6). Catalysed by nucleoside-diphosphate kinase: Ornrh_2071.
(3) New starting compound: GDP => dGDP. dGDP + Thioredoxin disulfide + H2O <=> GDP + Thioredoxin (R02019, EC 1.17.4.1). Catalysed by ribonucleoside-diphosphate reductase alpha chain: Ornrh_1389; ribonucleoside-diphosphate reductase beta chain: Ornrh_1387.
(4) dGDP <=> dGTP. ATP + dGDP <=> ADP + dGTP (R01857, EC 2.7.4.6). Catalysed by nucleoside-diphosphate kinase: Ornrh_2071.
(5) New starting compound: CDP => dCDP. dCDP + Thioredoxin disulfide + H2O <=> Thioredoxin + CDP (R02024, EC 1.17.4.1). Catalysed by ribonucleoside-diphosphate reductase alpha chain: Ornrh_1389; ribonucleoside-diphosphate reductase beta chain: Ornrh_1387.
(6) dCDP => dCTP. ATP + dCDP <=> ADP + dCTP (R02326, EC 2.7.4.6). Catalysed by nucleoside-diphosphate kinase: Ornrh_2071.
(7) New starting compound: UDP => dUDP. dUDP + Thioredoxin disulfide + H2O <=> Thioredoxin + UDP (R02018, EC 1.17.4.1). Catalysed by ribonucleoside-diphosphate reductase alpha chain: Ornrh_1389; ribonucleoside-diphosphate reductase beta chain: Ornrh_1387.
(8) dUDP => dUTP. ATP + dUDP <=> ADP + dUTP (R02331, EC 2.7.4.6). Catalysed by nucleoside-diphosphate kinase: Ornrh_2071.

[Guanine ribonucleotide degradation, GMP => Urate (module M00959, partly present)]
(1) GMP => Guanosine. GMP + H2O <=> Guanosine + Orthophosphate (R01227, EC 3.1.3.5). Catalysed by 5'-nucleotidase: Ornrh_1489; 5'/3'-nucleotidase: Ornrh_1617.
(2) Guanosine <=> Guanine. Guanosine + Orthophosphate <=> Guanine + alpha-D-Ribose 1-phosphate (R02147, EC 2.4.2.1). Catalysed by purine-nucleoside phosphorylase: Ornrh_2290.
(3) Guanine => Xanthine. Reaction R01676. No gene is listed for this step.
(4) Xanthine => Urate. Reaction R02103 or R02107. No gene is listed for this step.

[Further reactions]
  IMP => Inosine. IMP + H2O <=> Inosine + Orthophosphate (R01126, EC 3.1.3.5). Catalysed by 5'-nucleotidase: Ornrh_1489; 5'/3'-nucleotidase: Ornrh_1617.
  AMP => Adenosine. AMP + H2O <=> Adenosine + Orthophosphate (R00183, EC 3.1.3.5). Catalysed by 5'-nucleotidase: Ornrh_1489; 5'/3'-nucleotidase: Ornrh_1617.
  Inosine <=> Hypoxanthine. Inosine + Orthophosphate <=> Hypoxanthine + alpha-D-Ribose 1-phosphate (R01863, EC 2.4.2.1). Catalysed by purine-nucleoside phosphorylase: Ornrh_2290.
  5-Hydroxyisourate => 5-Hydroxy-2-oxo-4-ureido-2,5-dihydro-1H-imidazole-5-carboxylate. 5-Hydroxyisourate + H2O <=> 5-Hydroxy-2-oxo-4-ureido-2,5-dihydro-1H-imidazole-5-carboxylate (R06601, EC 3.5.2.17). Catalysed by 5-hydroxyisourate hydrolase: Ornrh_2218.
  D-Ribose 5-phosphate => 5-Phospho-alpha-D-ribose 1-diphosphate. ATP + D-Ribose 5-phosphate <=> AMP + 5-Phospho-alpha-D-ribose 1-diphosphate (R01049, EC 2.7.6.1). Catalysed by ribose-phosphate pyrophosphokinase: Ornrh_1347.
  1-(5'-Phosphoribosyl)-5-amino-4-imidazolecarboxamide <=> 5-Amino-4-imidazolecarboxyamide. 1-(5'-Phosphoribosyl)-5-amino-4-imidazolecarboxamide + Diphosphate <=> 5-Amino-4-imidazolecarboxyamide + 5-Phospho-alpha-D-ribose 1-diphosphate (R04378, EC 2.4.2.7). Catalysed by adenine phosphoribosyltransferase: Ornrh_1429.
  Hypoxanthine => IMP. IMP + Diphosphate <=> Hypoxanthine + 5-Phospho-alpha-D-ribose 1-diphosphate (R01132, EC 2.4.2.8). Catalysed by hypoxanthine phosphoribosyltransferase: Ornrh_0203.
  Adenine <=> Deoxyadenosine. Deoxyadenosine + Orthophosphate <=> Adenine + 2-Deoxy-D-ribose 1-phosphate (R02557, EC 2.4.2.1). Catalysed by purine-nucleoside phosphorylase: Ornrh_2290.
  Deoxyadenosine => dAMP. ATP + Deoxyadenosine <=> ADP + dAMP (R02089, EC 2.7.1.76). Catalysed by deoxyadenosine/deoxycytidine kinase: Ornrh_1920.
  dAMP <=> dADP. ATP + dAMP <=> ADP + dADP (R01547, EC 2.7.4.3). Catalysed by adenylate kinase: Ornrh_0204.
  dAMP <=> Deoxyadenosine. dAMP + H2O <=> Deoxyadenosine + Orthophosphate (R02088, EC 3.1.3.5). Catalysed by 5'-nucleotidase: Ornrh_1489; 5'/3'-nucleotidase: Ornrh_1617.
  Deoxyinosine <=> Hypoxanthine. Deoxyinosine + Orthophosphate <=> Hypoxanthine + 2-Deoxy-D-ribose 1-phosphate (R02748, EC 2.4.2.1). Catalysed by purine-nucleoside phosphorylase: Ornrh_2290.
  AMP <=> Adenine. AMP + Diphosphate <=> Adenine + 5-Phospho-alpha-D-ribose 1-diphosphate (R00190, EC 2.4.2.7). Catalysed by adenine phosphoribosyltransferase: Ornrh_1429.
  Adenosine <=> Adenine. Adenosine + Orthophosphate <=> Adenine + alpha-D-Ribose 1-phosphate (R01561, EC 2.4.2.1). Catalysed by purine-nucleoside phosphorylase: Ornrh_2290.
  Xanthine => Xanthosine 5'-phosphate. Xanthosine 5'-phosphate + Diphosphate <=> Xanthine + 5-Phospho-alpha-D-ribose 1-diphosphate (R02142, EC 2.4.2.8). Catalysed by hypoxanthine phosphoribosyltransferase: Ornrh_0203.
  Xanthosine 5'-phosphate => Xanthosine. Xanthosine 5'-phosphate + H2O <=> Xanthosine + Orthophosphate (R02719, EC 3.1.3.5). Catalysed by 5'-nucleotidase: Ornrh_1489; 5'/3'-nucleotidase: Ornrh_1617.
  Xanthosine <=> Xanthine. Xanthosine + Orthophosphate <=> Xanthine + alpha-D-Ribose 1-phosphate (R02297, EC 2.4.2.1). Catalysed by purine-nucleoside phosphorylase: Ornrh_2290.
  Urea => HCO3- + Ammonia. Urea + 2 H2O <=> HCO3- + 2 Ammonia (R13420, EC 3.5.1.5). Catalysed by urease subunit alpha: Ornrh_1698; urease subunit beta: Ornrh_1697; urease subunit gamma: Ornrh_1696.
  ATP => 3',5'-Cyclic AMP. ATP <=> 3',5'-Cyclic AMP + Diphosphate (R00089, EC 4.6.1.1). Catalysed by adenylate cyclase, class 2: Ornrh_1338.
  ATP => dATP. ATP + Formate <=> dATP + CO2 + H2O (R11634, EC 1.1.98.6). Catalysed by ribonucleoside-triphosphate reductase (formate): Ornrh_1732.
  Guanine => GMP. GMP + Diphosphate <=> Guanine + 5-Phospho-alpha-D-ribose 1-diphosphate (R01229, EC 2.4.2.8). Catalysed by hypoxanthine phosphoribosyltransferase: Ornrh_0203.
  dGTP => dGMP. dGTP + H2O <=> dGMP + Diphosphate (R01855, EC 3.6.1.-). Catalysed by XTP/dITP diphosphohydrolase: Ornrh_0007.
  dGMP <=> Deoxyguanosine. dGMP + H2O <=> Deoxyguanosine + Orthophosphate (R01968, EC 3.1.3.5). Catalysed by 5'-nucleotidase: Ornrh_1489; 5'/3'-nucleotidase: Ornrh_1617.
  dGMP <=> dGDP. ATP + dGMP <=> ADP + dGDP (R02090, EC 2.7.4.8). Catalysed by guanylate kinase: Ornrh_1764.
  N6-Succino-2-amino-2'-deoxyadenylate => dZMP. N6-Succino-2-amino-2'-deoxyadenylate <=> dZMP + Fumarate (R12851, EC 4.3.2.2). Catalysed by adenylosuccinate lyase: Ornrh_1857.
  dZMP => dZDP. dZMP + ATP <=> dZDP + ADP (R12852, EC 2.7.4.8). Catalysed by guanylate kinase: Ornrh_1764.
  dZDP => dZTP. dZDP + ATP <=> dZTP + ADP (R12853, EC 2.7.4.6). Catalysed by nucleoside-diphosphate kinase: Ornrh_2071.
  Deoxyguanosine <=> Guanine. Deoxyguanosine + Orthophosphate <=> Guanine + 2-Deoxy-D-ribose 1-phosphate (R01969, EC 2.4.2.1). Catalysed by purine-nucleoside phosphorylase: Ornrh_2290.
  dGTP => Deoxyguanosine. dGTP + H2O <=> Deoxyguanosine + Triphosphate (R01856, EC 3.1.5.1). Catalysed by dGTPase: Ornrh_1924.
  GTP => Guanosine 3'-diphosphate 5'-triphosphate. ATP + GTP <=> AMP + Guanosine 3'-diphosphate 5'-triphosphate (R00429, EC 2.7.6.5). Catalysed by GTP diphosphokinase / guanosine-3',5'-bis(diphosphate) 3'-diphosphatase: Ornrh_0217.
  Guanosine 3'-diphosphate 5'-triphosphate <=> Guanosine 3',5'-bis(diphosphate). Guanosine 3'-diphosphate 5'-triphosphate + H2O <=> Guanosine 3',5'-bis(diphosphate) + Orthophosphate (R03409, EC 3.6.1.11, 3.6.1.40). Catalysed by exopolyphosphatase / guanosine-5'-triphosphate,3'-diphosphate pyrophosphatase: Ornrh_0262.
  Guanosine 3',5'-bis(diphosphate) <=> GDP. Guanosine 3',5'-bis(diphosphate) + H2O <=> GDP + Diphosphate (R00336, EC 3.1.7.2). Catalysed by GTP diphosphokinase / guanosine-3',5'-bis(diphosphate) 3'-diphosphatase: Ornrh_0217.
  GTP => 3',5'-Cyclic GMP. GTP <=> 3',5'-Cyclic GMP + Diphosphate (R00434, EC 4.6.1.1). Catalysed by adenylate cyclase, class 2: Ornrh_1338.
  GTP => dGTP. GTP + Formate <=> dGTP + CO2 + H2O (R11633, EC 1.1.98.6). Catalysed by ribonucleoside-triphosphate reductase (formate): Ornrh_1732.
  IDP <=> ITP. ATP + IDP <=> ADP + ITP (R00722, EC 2.7.4.6). Catalysed by nucleoside-diphosphate kinase: Ornrh_2071.
  ITP => IMP. ITP + H2O <=> IMP + Diphosphate (R00720, EC 3.6.1.66). Catalysed by XTP/dITP diphosphohydrolase: Ornrh_0007.
  alpha-D-Ribose 1-phosphate <=> D-Ribose 5-phosphate (R01057, EC 5.4.2.2). Catalysed by phosphoglucomutase: Ornrh_0162.
  XTP => Xanthosine 5'-phosphate. XTP + H2O <=> Xanthosine 5'-phosphate + Diphosphate (R02720, EC 3.6.1.66). Catalysed by XTP/dITP diphosphohydrolase: Ornrh_0007.
  dIDP <=> dITP. ATP + dIDP <=> ADP + dITP (R03530, EC 2.7.4.6). Catalysed by nucleoside-diphosphate kinase: Ornrh_2071.
  dITP => 2'-Deoxyinosine 5'-phosphate. dITP + H2O <=> 2'-Deoxyinosine 5'-phosphate + Diphosphate (R03531, EC 3.6.1.66). Catalysed by XTP/dITP diphosphohydrolase: Ornrh_0007.
  3'-AMP => Adenosine. 3'-AMP + H2O <=> Adenosine + Orthophosphate (R01562, EC 3.1.3.6). Catalysed by 5'/3'-nucleotidase: Ornrh_1617.
  Guanosine 3'-phosphate => Guanosine. Guanosine 3'-phosphate + H2O <=> Guanosine + Orthophosphate (R02148, EC 3.1.3.6). Catalysed by 5'/3'-nucleotidase: Ornrh_1617.
  Sulfate => Adenylyl sulfate. ATP + Sulfate <=> Diphosphate + Adenylyl sulfate (R00529, EC 2.7.7.4). Catalysed by sulfate adenylyltransferase subunit 1: Ornrh_1889; sulfate adenylyltransferase subunit 2: Ornrh_1888.
  Adenylyl sulfate => 3'-Phosphoadenylyl sulfate. ATP + Adenylyl sulfate <=> ADP + 3'-Phosphoadenylyl sulfate (R00509, EC 2.7.1.25). Catalysed by adenylylsulfate kinase: Ornrh_1887.

[Modules complete in this genome]
  De novo purine biosynthesis, PRPP + glutamine => IMP (M00048)
  Adenine ribonucleotide biosynthesis, IMP => ADP,ATP (M00049)
  Guanine ribonucleotide biosynthesis, IMP => GDP,GTP (M00050)
  Deoxyribonucleotide biosynthesis, ADP/GDP/CDP/UDP => dATP/dGTP/dCTP/dUTP (M00053)
  PRPP biosynthesis, ribose-5P => PRPP (M00005)
